Lipoprotein biosynthesis (signal peptide cleavage) in Nocardioides baekrokdamisoli

Class: Protein modification. Proteins placed by automatic annotation (unreviewed entries).

Other members. Genes: lspA (Back2_26220, A0A3G9IQJ6)
